Regulon: 939036 targets
Species: Arabidopsis lyrata
Database: PlantRegMap
Method: promoter motif matches that lie in conserved elements or pass the FunTFBS conservation filter

Targets with a functional binding site (FunTFBS) (2):
482268, 897452

Targets with a motif in a conserved element (45):
316299, 318821, 320472, 323036, 326319, 341207, 342434, 470821, 471555, 471678, 471748, 471815, 475736, 476604, 478015, 479224, 479225, 479436, 480428, 480964, 481526, 481710, 482256, 483406, 483624,
485421, 487634, 489270, 491154, 493319, 496756, 889930, 906113, 910664, 915225, 919625, 920006, 922941, 929810, 932377, 934908, 936269, 937916, 940941, 948245
